Pathway: RNA degradation - Metallosphaera tengchongensis
KEGG pathway mten03018
Organism: Metallosphaera tengchongensis (Prokaryotes > Archaea > Thermoproteota > Metallosphaera)
Derived from the reference map by orthology, which does not show that the pathway is active here.
Class: Genetic Information Processing > Folding, sorting and degradation

[Genes]
  GWK48_02765: RNA-binding protein [K07573]
  GWK48_05535: RNA-binding protein [K03679]
  GWK48_05545: exosome complex protein Rrp42 [K12589]
  GWK48_05540: exosome complex exonuclease Rrp41 [K11600]
  eno (GWK48_01955): phosphopyruvate hydratase [K01689; EC 4.2.1.11]
  GWK48_01095: DEAD/DEAH box helicase [K05592; EC 5.6.2.7]
